Carbon fixation pathways in prokaryotes - Sporosarcina jeotgali
KEGG pathway sjt00720
Organism: Sporosarcina jeotgali (Prokaryotes > Bacteria > Bacilli > Sporosarcina)
Derived from the reference map by orthology, which does not show that the pathway is active here.
Only part of this genome's gene assignments is listed here.
Class: Metabolism > Energy metabolism

Reductive citrate cycle (Arnon-Buchanan cycle) (module M00173, partly present):
1) Acetyl-CoA => Pyruvate. Reaction R01196 or R10866.
2) Pyruvate => Phosphoenolpyruvate. Reaction R00199 or R00206.
3) Phosphoenolpyruvate => Oxaloacetate. Reaction R00345.
- Alternative to steps 2-3: Pyruvate => Oxaloacetate. ATP + Pyruvate + HCO3- <=> ADP + Orthophosphate + Oxaloacetate (R00344, EC 6.4.1.1). Catalysed by pyruvate carboxylase: pyc (PGH26_04310).
4) Oxaloacetate => (S)-Malate. (S)-Malate + NAD+ <=> Oxaloacetate + NADH + H+ (R00342, EC 1.1.1.37). Catalysed by malate dehydrogenase: mdh (PGH26_09705).
5) (S)-Malate <=> Fumarate. (S)-Malate <=> Fumarate + H2O (R01082, EC 4.2.1.2). Catalysed by fumarate hydratase, class II: fumC (PGH26_14315).
6) Fumarate <=> Succinate. Quinone + Succinate <=> Hydroquinone + Fumarate (R02164, EC 1.3.5.1). Catalysed by succinate dehydrogenase flavoprotein subunit: sdhA (PGH26_09390); succinate dehydrogenase iron-sulfur subunit: sdhB (PGH26_09385).
7) Succinate => Succinyl-CoA. ATP + Succinate + CoA <=> ADP + Orthophosphate + Succinyl-CoA (R00405, EC 6.2.1.5). Catalysed by succinyl-CoA synthetase alpha subunit: sucD (PGH26_04845); succinyl-CoA synthetase beta subunit: sucC (PGH26_04840).
8) Succinyl-CoA => 2-Oxoglutarate. Reaction R01197.
9) 2-Oxoglutarate => Isocitrate. Isocitrate + NADP+ <=> 2-Oxoglutarate + CO2 + NADPH + H+ (R00267, EC 1.1.1.42). Catalysed by isocitrate dehydrogenase: icd (PGH26_09710).
10) Isocitrate => cis-Aconitate. Isocitrate <=> cis-Aconitate + H2O (R01900, EC 4.2.1.3). Catalysed by aconitate hydratase A / 2-methylisocitrate dehydratase: acnA (PGH26_07255).
11) cis-Aconitate => Citrate. Citrate <=> cis-Aconitate + H2O (R01325, EC 4.2.1.3). Catalysed by aconitate hydratase A / 2-methylisocitrate dehydratase: acnA.
12) Citrate => (3S)-Citryl-CoA. Reaction R01322.
13) (3S)-Citryl-CoA => Oxaloacetate + Acetyl-CoA. Reaction R00354.

Further reactions:
- Acetyl-CoA => Malonyl-CoA. ATP + Acetyl-CoA + HCO3- <=> ADP + Orthophosphate + Malonyl-CoA (R00742, EC 6.4.1.2). Catalysed by acetyl-CoA carboxylase, biotin carboxylase subunit: accC (PGH26_06490); acetyl-CoA carboxylase carboxyl transferase subunit beta: accD (PGH26_09745).
- 10-Formyltetrahydrofolate => 5,10-Methenyltetrahydrofolate. 5,10-Methenyltetrahydrofolate + H2O <=> 10-Formyltetrahydrofolate + H+ (R01655, EC 3.5.4.9). Catalysed by methylenetetrahydrofolate dehydrogenase (NADP+) / methenyltetrahydrofolate cyclohydrolase: folD (PGH26_06505).
- 5,10-Methenyltetrahydrofolate => 5,10-Methylenetetrahydrofolate. 5,10-Methylenetetrahydrofolate + NADP+ <=> 5,10-Methenyltetrahydrofolate + NADPH (R01220, EC 1.5.1.5). Catalysed by methylenetetrahydrofolate dehydrogenase (NADP+) / methenyltetrahydrofolate cyclohydrolase: folD.
- Acetate => Acetyl-CoA. ATP + Acetate + CoA <=> AMP + Diphosphate + Acetyl-CoA (R00235, EC 6.2.1.1). Catalysed by acetyl-CoA synthetase: acsA (PGH26_09875).
